Organism: Thalassospira profundimaris. Proteins placed by automatic annotation (unreviewed entries).

Member: glycine hydroxymethyltransferase (EC 2.1.2.1); D-alanine 2-hydroxymethyltransferase (EC 2.1.2.7). Genes: glyA (TH30_07735, A0A367X102), glyA (TH25_10800, A0A367XBD1), glyA (TH25_06175, A0A367XG51)
  (6R)-5,10-methylene-5,6,7,8-tetrahydrofolate + glycine + H2O = (6S)-5,6,7,8-tetrahydrofolate + L-serine [RHEA:15481]
  (6R)-5,10-methylene-5,6,7,8-tetrahydrofolate + D-alanine + H2O = 2-methylserine + (6S)-5,6,7,8-tetrahydrofolate [RHEA:10064]
Member: methylenetetrahydrofolate reductase (NADH) (EC 1.5.1.54); methylenetetrahydrofolate reductase [NAD(P)H] (EC 1.5.1.20). Genes: TH30_19075 (A0A367WSI6), TH25_12765 (A0A367X9U3)
  (6S)-5-methyl-5,6,7,8-tetrahydrofolate + NAD(+) = (6R)-5,10-methylene-5,6,7,8-tetrahydrofolate + NADH + H(+) [RHEA:19821]
Member: methylenetetrahydrofolate dehydrogenase (NADP(+)) (EC 1.5.1.5); methenyltetrahydrofolate cyclohydrolase (EC 3.5.4.9). Genes: folD (TH25_20285, A0A367WUF2)
  (6R)-5,10-methylene-5,6,7,8-tetrahydrofolate + NADP(+) = (6R)-5,10-methenyltetrahydrofolate + NADPH [RHEA:22812]
  (6R)-5,10-methenyltetrahydrofolate + H2O = (6R)-10-formyltetrahydrofolate + H(+) [RHEA:23700]
Member: methenyltetrahydrofolate cyclohydrolase (EC 3.5.4.9); methylenetetrahydrofolate dehydrogenase (NADP(+)) (EC 1.5.1.5). Genes: folD (TH30_05550, A0A367X2K1)
  (6R)-5,10-methenyltetrahydrofolate + H2O = (6R)-10-formyltetrahydrofolate + H(+) [RHEA:23700]
  (6R)-5,10-methylene-5,6,7,8-tetrahydrofolate + NADP(+) = (6R)-5,10-methenyltetrahydrofolate + NADPH [RHEA:22812]

Pathway: tetrahydrofolate interconversion (one-carbon metabolism) in Thalassospira profundimaris.
